Organism: Rattus norvegicus (translated from human by orthology)
Evidence: text mining, prediction, high-throughput screens or automatic expansion of pathway diagrams; not curated as such by hand

Text-mined or predicted regulation:
1. A6HC66 regulates transcription of [this gene product] [PAZAR, DoRothEA confidence D; PMID 21447827]
2. A6HJ62 induces transcription of [this gene product] [ExTRI; PMID 22125600]
3. E2f4 regulates transcription of [this gene product] [HTRIdb, PAZAR, DoRothEA confidence D; PMID 17531812]
4. Stat5b induces transcription of [this gene product] [ExTRI; PMID 22125600]
5. Transcription factors without a cited paper, each regulates transcription of [this gene product]: A0A8I5ZMQ8, Egr1, Ets1, Fos, Foxa1, Hnf4a, Mitf, Prdm14, Tal1, Tfap2c, Tp53 [PAZAR, DoRothEA confidence D]; Gata2 [JASPAR, PAZAR, DoRothEA confidence C]; Gata3 [HOCOMOCO, PAZAR, DoRothEA confidence C]; Zfx [ReMap, DoRothEA confidence D]

Target: Socs6
Identifier: D3ZS84